Tetrahydrofolate interconversion in Macaca mulatta

Class: One-carbon metabolism. Proteins placed by automatic annotation (unreviewed entries).

Member: glycine hydroxymethyltransferase (EC 2.1.2.1). Genes: SHMT2 (F7DED8), SHMT1 (F7FV99)
  (6R)-5,10-methylene-5,6,7,8-tetrahydrofolate + glycine + H2O = (6S)-5,6,7,8-tetrahydrofolate + L-serine [RHEA:15481]
Member: methylenetetrahydrofolate reductase (NADPH) (EC 1.5.1.53); methylenetetrahydrofolate reductase [NAD(P)H] (EC 1.5.1.20). Genes: MTHFR (F7CI98)
  (6S)-5-methyl-5,6,7,8-tetrahydrofolate + NADP(+) = (6R)-5,10-methylene-5,6,7,8-tetrahydrofolate + NADPH + H(+) [RHEA:19817]
Member: formate--tetrahydrofolate ligase (EC 6.3.4.3). Genes: MTHFD1L (F7G8N5)
  (6S)-5,6,7,8-tetrahydrofolate + formate + ATP = (6R)-10-formyltetrahydrofolate + ADP + phosphate [RHEA:20221]
Member: methenyltetrahydrofolate cyclohydrolase (EC 3.5.4.9); formate--tetrahydrofolate ligase (EC 6.3.4.3). Genes: MTHFD1 (F7BGW5)
  (6R)-5,10-methenyltetrahydrofolate + H2O = (6R)-10-formyltetrahydrofolate + H(+) [RHEA:23700]
  (6S)-5,6,7,8-tetrahydrofolate + formate + ATP = (6R)-10-formyltetrahydrofolate + ADP + phosphate [RHEA:20221]
Other members. Genes: SHMT1 (H9YWN9), SHMT2 (A0A1D5QYC1), MTHFD1 (A0ACM8QVU8)
